DNA replication in Teichococcus rhizosphaerae

Class: Genetic information processing. Proteins placed by automatic annotation (unreviewed entries).

Member: ribonucleoside-diphosphate reductase (EC 1.17.4.1). Genes: CR162_19060 (A0A2C6ZZU5), CR162_19055 (A0A2C7A9P0), CR162_05475 (A0A2C7AF24), CR162_05485 (A0A2C7AH55)
  a 2'-deoxyribonucleoside 5'-diphosphate + [thioredoxin]-disulfide + H2O = a ribonucleoside 5'-diphosphate + [thioredoxin]-dithiol [RHEA:23252]
